Organism: Solanum tuberosum
Source: MapMan bin assignment (Mercator4 v7, UniTato)

Genes assigned to this bin (2):
- Soltu.DM.06G006090
- Soltu.DM.11G023080

MapMan bin: Cell wall organisation > cell wall proteins > hydroxyproline-rich glycoprotein activities > arabinogalactan-protein activities > classical arabinogalactan protein activities > classical arabinogalactan protein
Identifier: 21.4.1.1.1.3
Parent bin: Cell wall organisation > cell wall proteins > hydroxyproline-rich glycoprotein activities > arabinogalactan-protein activities > classical arabinogalactan protein activities
